# Protein biosynthesis > ribosome biogenesis > large ribosomal subunit (LSU) > LSU processome > pre-60S ribosomal subunit nuclear assembly > regulatory GTPase (NUG2)

Organism: Vanilla planifolia
Source: MapMan bin assignment (PLAZA 5.0)

Genes assigned to this bin (2):
- HPP92_018299
- HPP92_027892

Identifier: 17.1.2.2.1.15
Parent bin: Protein biosynthesis > ribosome biogenesis > large ribosomal subunit (LSU) > LSU processome > pre-60S ribosomal subunit nuclear assembly
